AGORA2 Enterococcus faecalis ERR2221223: Citric acid cycle
Organism: Enterococcus faecalis ERR2221223
7 reactions and 5 genes.

1. Citrate Lyase, EC 4.1.3.6
   Citrate -> Acetate + Oxaloacetate  (cytosol)
   Genes: ERR2221223.contigs.RAST.CDS.756 or ERR2221223.contigs.RAST.CDS.755 or ERR2221223.contigs.RAST.CDS.757

2. Malate Dehydrogenase, EC 1.1.1.299, 1.1.1.37
   L-malate + Nicotinamide adenine dinucleotide <-> proton + Nicotinamide adenine dinucleotide - reduced + Oxaloacetate  (cytosol)
   Genes: ERR2221223.contigs.RAST.CDS.1029

3. fumarate reductase, EC 1.3.99.1
   Fumarate + Menaquinol 8 -> Menaquinone 8 + Succinate  (cytosol)
   Genes: unknown genes and ERR2221223.contigs.RAST.CDS.2099 and unknown genes

4. succinate dehydrogenase, EC 1.3.5.2
   Flavin adenine dinucleotide oxidized + Succinate <-> Flavin adenine dinucleotide reduced + Fumarate  (cytosol)
   Genes: ERR2221223.contigs.RAST.CDS.2099

5. fumarate reductase, EC 1.3.99.1
   2-Demethylmenaquinol 8 + Fumarate -> 2-Demethylmenaquinone 8 + Succinate  (cytosol)
   Genes: unknown gene and ERR2221223.contigs.RAST.CDS.2099 and unknown genes

6. succinate dehydrogenase (irreversible), EC 1.3.5.2
   Ubiquinone-8 + Succinate -> Fumarate + Ubiquinol-8  (cytosol)
   Genes: unknown genes and ERR2221223.contigs.RAST.CDS.2099

7. fumarate reductase, EC 1.3.99.1
   Fumarate + Ubiquinol-8 -> Ubiquinone-8 + Succinate  (cytosol)

Genes: ERR2221223.contigs.RAST.CDS.756, ERR2221223.contigs.RAST.CDS.755, ERR2221223.contigs.RAST.CDS.757, ERR2221223.contigs.RAST.CDS.2099, ERR2221223.contigs.RAST.CDS.1029